Menaquinone biosynthesis in Croceibacterium xixiisoli

Class: Quinol/quinone metabolism. Proteins placed by automatic annotation (unreviewed entries).

Sub-pathway: menaquinol from 1,4-dihydroxy-2-naphthoate
Step 2 of 2: demethylmenaquinone methyltransferase (EC 2.1.1.163); 2-methoxy-6-polyprenyl-1,4-benzoquinol methylase (EC 2.1.1.201). Genes: ubiE (GRI97_02495, A0A6I4TSG5)
  a 2-demethylmenaquinol + S-adenosyl-L-methionine = a menaquinol + S-adenosyl-L-homocysteine + H(+) [RHEA:42640]
  a 2-methoxy-6-(all-trans-polyprenyl)benzene-1,4-diol + S-adenosyl-L-methionine = a 5-methoxy-2-methyl-3-(all-trans-polyprenyl)benzene-1,4-diol + S-adenosyl-L-homocysteine + H(+) [RHEA:28286]
